Organism: Shinella zoogloeoides. Proteins placed by automatic annotation (unreviewed entries).

Sub-pathway: CoA from (R)-pantothenate
Step 1 of 5: pantothenate kinase (EC 2.7.1.33). Genes: coaA (GR156_10455, A0A6N8THW4)
  (R)-pantothenate + ATP = (R)-4'-phosphopantothenate + ADP + H(+) [RHEA:16373]
Step 3 of 5: phosphopantothenoylcysteine decarboxylase (EC 4.1.1.36); phosphopantothenate--cysteine ligase (CTP) (EC 6.3.2.5). Genes: coaBC (GR156_13200, A0A6N8TE95)
  N-[(R)-4-phosphopantothenoyl]-L-cysteine + H(+) = (R)-4'-phosphopantetheine + CO2 [RHEA:16793]
  (R)-4'-phosphopantothenate + L-cysteine + CTP = N-[(R)-4-phosphopantothenoyl]-L-cysteine + CMP + diphosphate + H(+) [RHEA:19397]
Step 4 of 5: pantetheine-phosphate adenylyltransferase (EC 2.7.7.3). Genes: coaD (GR156_00475, A0A6N8T650)
  (R)-4'-phosphopantetheine + ATP + H(+) = 3'-dephospho-CoA + diphosphate [RHEA:19801]
Step 5 of 5: dephospho-CoA kinase (EC 2.7.1.24). Genes: coaE (GR156_10680, A0A6N8TCU1)
  3'-dephospho-CoA + ATP = ADP + CoA + H(+) [RHEA:18245]

Pathway: coenzyme A biosynthesis (cofactor biosynthesis) in Shinella zoogloeoides.
